Molybdopterin biosynthesis in Stachybotrys chartarum IBT 7711

Class: Cofactor biosynthesis. Proteins placed by automatic annotation (unreviewed entries).

Member: molybdopterin synthase (EC 2.8.1.12). Genes: cnxH (S7711_05554, A0A084AK95)
  2 [molybdopterin-synthase sulfur-carrier protein]-C-terminal-Gly-aminoethanethioate + cyclic pyranopterin phosphate + H2O = molybdopterin + 2 [molybdopterin-synthase sulfur-carrier protein]-C-terminal Gly-Gly + 2 H(+) [RHEA:26333]
Member: molybdopterin molybdotransferase (EC 2.10.1.1); molybdopterin adenylyltransferase (EC 2.7.7.75). Genes: S7711_00774 (A0A084B053), S7711_01077 (A0A084B4D0)
  adenylyl-molybdopterin + molybdate = Mo-molybdopterin + AMP + H(+) [RHEA:35047]
  molybdopterin + ATP + H(+) = adenylyl-molybdopterin + diphosphate [RHEA:31331]
Member: cyclic pyranopterin monophosphate synthase (EC 4.6.1.17); GTP 3',8-cyclase (EC 4.1.99.22). Genes: S7711_02994 (A0A084APA4)
  (8S)-3',8-cyclo-7,8-dihydroguanosine 5'-triphosphate = cyclic pyranopterin phosphate + diphosphate [RHEA:49580]
  GTP + AH2 + S-adenosyl-L-methionine = (8S)-3',8-cyclo-7,8-dihydroguanosine 5'-triphosphate + 5'-deoxyadenosine + L-methionine + A + H(+) [RHEA:49576]
Other members. Genes: cnxG (S7711_02467, A0A084AQH3)
